A KEGG organism pathway
Organism: Xanthomonas oryzae pv. oryzicola BLS256 (Prokaryotes > Bacteria > other Gammaproteobacteria > Xanthomonas)
The steps and any description are KEGG's general ones. This genome's genes are matched to them by orthology.

Interactions and regulation (reference wiring, genes placed by orthology):
* moaD binds XOC_2436 [moeZR].
* moaD activates moaE.

Genes:
* XOC_1815: rhodanese domain protein [K01011; EC 2.8.1.1, 2.8.1.2]
* trmU (XOC_2401): tRNA (5-methylaminomethyl-2-thiouridylate)-methyltransferase [K00566; EC 2.8.1.13]
* moaE (XOC_1156): molybdopterin converting factor, subunit 2 [K03635; EC 2.8.1.12]
* moaA (XOC_1152): molybdenum cofactor biosynthesis protein A [K03639; EC 4.1.99.22]
* moaD (XOC_1155): molybdopterin converting factor, subunit 1 [K03636]
* XOC_2436: molybdopterin biosynthesis protein [K21147; EC 2.7.7.80, 2.7.7.-, 2.8.1.11, 2.8.1.-]
* moaC (XOC_1154): molybdenum cofactor biosynthesis protein C [K03637; EC 4.6.1.17]
* moaB (XOC_0995): molybdenum cofactor biosynthesis protein B [K03638; EC 2.7.7.75]
* thiS (XOC_3544): thiamine biosynthesis protein ThiS [K03154]

Name of this pathway: Sulfur relay system - Xanthomonas oryzae pv. oryzicola BLS256
KEGG pathway xor04122
Class: Genetic Information Processing > Folding, sorting and degradation
